A KEGG organism pathway
Organism: Gemmatimonas aurantiaca (Prokaryotes > Bacteria > Gemmatimonadota > Gemmatimonas)
Projected from a reference pathway through KEGG orthologs, so not all of it need apply to this organism.

Reactions
- Trinitrotoluene => 4-Hydroxylamino-2,6-dinitrotoluene. Trinitrotoluene + 2 NADPH + 2 H+ <=> 4-Hydroxylamino-2,6-dinitrotoluene + 2 NADP+ + H2O (R08014, EC 1.-.-.-). Catalysed by N-ethylmaleimide reductase: GAU_3541.
- 2,4-Diamino-6-nitrotoluene <=> 2,4-Diamino-6-hydroxylaminotoluene (R08034, EC 1.12.99.6). Catalysed by uptake hydrogenase small subunit: GAU_0413; uptake hydrogenase large subunit: GAU_0412.
- Trinitrotoluene => 4-Hydroxylamino-2,6-dinitrotoluene. Trinitrotoluene + 2 NADH + 2 H+ <=> 4-Hydroxylamino-2,6-dinitrotoluene + 2 NAD+ + H2O (R08017, EC 1.-.-.-). Catalysed by N-ethylmaleimide reductase: GAU_3541.
- Trinitrotoluene => 2-Hydroxylamino-4,6-dinitrotoluene. Trinitrotoluene + 2 NADH + 2 H+ <=> 2-Hydroxylamino-4,6-dinitrotoluene + 2 NAD+ + H2O (R08042, EC 1.-.-.-). Catalysed by N-ethylmaleimide reductase: GAU_3541.

This pathway is Nitrotoluene degradation - Gemmatimonas aurantiaca.
KEGG pathway gau00633
Class: Metabolism > Xenobiotics biodegradation and metabolism
